Organism: Bradyrhizobium amphicarpaeae. Proteins placed by automatic annotation (unreviewed entries).

Member: molybdopterin synthase (EC 2.8.1.12). Genes: CIT40_04100 (A0A2U8PNJ1)
  2 [molybdopterin-synthase sulfur-carrier protein]-C-terminal-Gly-aminoethanethioate + cyclic pyranopterin phosphate + H2O = molybdopterin + 2 [molybdopterin-synthase sulfur-carrier protein]-C-terminal Gly-Gly + 2 H(+) [RHEA:26333]
Member: molybdopterin molybdotransferase (EC 2.10.1.1). Genes: CIT40_05820 (A0A2U8PP51), CIT40_05800 (A0A2U8PP78), CIT40_05795 (A0A2U8PR12), CIT40_16550 (A0A2U8PUJ8)
  adenylyl-molybdopterin + molybdate = Mo-molybdopterin + AMP + H(+) [RHEA:35047]
Member: GTP 3',8-cyclase (EC 4.1.99.22). Genes: moaA (CIT40_11610, A0A2U8PSA8)
  GTP + AH2 + S-adenosyl-L-methionine = (8S)-3',8-cyclo-7,8-dihydroguanosine 5'-triphosphate + 5'-deoxyadenosine + L-methionine + A + H(+) [RHEA:49576]
Member: cyclic pyranopterin monophosphate synthase (EC 4.6.1.17). Genes: moaC (CIT40_16510, A0A2U8Q3Z6)
  (8S)-3',8-cyclo-7,8-dihydroguanosine 5'-triphosphate = cyclic pyranopterin phosphate + diphosphate [RHEA:49580]
Other members. Genes: moaB (CIT40_07040, A0A2U8PPW6)

Pathway: molybdopterin biosynthesis (cofactor biosynthesis) in Bradyrhizobium amphicarpaeae.
